# Cyanoamino acid metabolism - Pontivivens ytuae
KEGG pathway poz00460
Organism: Pontivivens ytuae (Prokaryotes > Bacteria > Alphaproteobacteria > Pontivivens)
The steps and any description are KEGG's general ones. This genome's genes are matched to them by orthology.
Class: Metabolism > Metabolism of other amino acids

Reactions:
* L-Asparagine => L-Aspartate. L-Asparagine + H2O <=> L-Aspartate + Ammonia (R00485, EC 3.5.1.1). Catalysed by L-asparaginase: I0K15_09935.
* 3-Cyano-L-alanine => gamma-Glutamyl-beta-cyanoalanine. 3-Cyano-L-alanine + L-Glutamate <=> gamma-Glutamyl-beta-cyanoalanine + H2O (R03970, EC 2.3.2.2). Catalysed by gamma-glutamyltranspeptidase / glutathione hydrolase: I0K15_01140, ggt (I0K15_01290), I0K15_01725, I0K15_09640.
* 3-Aminopropiononitrile => gamma-Glutamyl-beta-aminopropiononitrile. 3-Aminopropiononitrile + L-Glutamate <=> gamma-Glutamyl-beta-aminopropiononitrile + H2O (R03971, EC 2.3.2.2). Catalysed by gamma-glutamyltranspeptidase / glutathione hydrolase: I0K15_01140, ggt, I0K15_01725, I0K15_09640.
* Dhurrin => (S)-4-Hydroxymandelonitrile. Dhurrin + H2O <=> (S)-4-Hydroxymandelonitrile + beta-D-Glucose (R10035, EC 3.2.1.21). Catalysed by beta-glucosidase: I0K15_11280.
* Glycine <=> L-Serine. 5,10-Methylenetetrahydrofolate + Glycine + H2O <=> Tetrahydrofolate + L-Serine (R00945, EC 2.1.2.1). Catalysed by glycine hydroxymethyltransferase: I0K15_03485.
* Prunasin => Mandelonitrile. Prunasin + H2O <=> Mandelonitrile + D-Glucose (R02558, EC 3.2.1.21). Catalysed by beta-glucosidase: I0K15_11280.
* Amygdalin => Prunasin. Prunasin + D-Glucose <=> Amygdalin + H2O (R02985, EC 3.2.1.21). Catalysed by beta-glucosidase: I0K15_11280.
* Lotaustralin => (2R)-2-Hydroxy-2-methylbutanenitrile. Lotaustralin + H2O <=> (2R)-2-Hydroxy-2-methylbutanenitrile + beta-D-Glucose (R10039, EC 3.2.1.21). Catalysed by beta-glucosidase: I0K15_11280.
* Linamarin => Acetone cyanohydrin. Linamarin + H2O <=> Acetone cyanohydrin + beta-D-Glucose (R10040, EC 3.2.1.21). Catalysed by beta-glucosidase: I0K15_11280.
